IMP biosynthesis via de novo pathway in Glycomyces terrestris

Class: Purine metabolism. Proteins placed by automatic annotation (unreviewed entries).

Sub-pathway: IMP from 5-formamido-1-(5-phospho-D-ribosyl)imidazole-4-carboxamide
Step 1 of 1: IMP cyclohydrolase (EC 3.5.4.10); phosphoribosylaminoimidazolecarboxamide formyltransferase (EC 2.1.2.3). Genes: purH (EIW28_11300, A0A426UXE2)
  IMP + H2O = 5-formamido-1-(5-phospho-D-ribosyl)imidazole-4-carboxamide [RHEA:18445]
  (6R)-10-formyltetrahydrofolate + 5-amino-1-(5-phospho-beta-D-ribosyl)imidazole-4-carboxamide = 5-formamido-1-(5-phospho-D-ribosyl)imidazole-4-carboxamide + (6S)-5,6,7,8-tetrahydrofolate [RHEA:22192]

Sub-pathway: N(1)-(5-phospho-D-ribosyl)glycinamide from 5-phospho-alpha-D-ribose 1-diphosphate
Step 1 of 2: amidophosphoribosyltransferase (EC 2.4.2.14). Genes: purF (EIW28_13055, A0A426UYH1)
  5-phospho-beta-D-ribosylamine + L-glutamate + diphosphate = 5-phospho-alpha-D-ribose 1-diphosphate + L-glutamine + H2O [RHEA:14905]
Step 2 of 2: phosphoribosylamine--glycine ligase (EC 6.3.4.13). Genes: purD (EIW28_13090, A0A426UYH5)
  5-phospho-beta-D-ribosylamine + glycine + ATP = N(1)-(5-phospho-beta-D-ribosyl)glycinamide + ADP + phosphate + H(+) [RHEA:17453]

Sub-pathway: N(2)-formyl-N(1)-(5-phospho-D-ribosyl)glycinamide from N(1)-(5-phospho-D-ribosyl)glycinamide (10-formyl THF route)
Step 1 of 1: phosphoribosylglycinamide formyltransferase 1 (EC 2.1.2.2). Genes: purN (EIW28_11310, A0A426UXG8)
  N(1)-(5-phospho-beta-D-ribosyl)glycinamide + (6R)-10-formyltetrahydrofolate = N(2)-formyl-N(1)-(5-phospho-beta-D-ribosyl)glycinamide + (6S)-5,6,7,8-tetrahydrofolate + H(+) [RHEA:15053]

Sub-pathway: 5-amino-1-(5-phospho-D-ribosyl)imidazole from N(2)-formyl-N(1)-(5-phospho-D-ribosyl)glycinamide
Step 1 of 2: phosphoribosylformylglycinamidine synthase (EC 6.3.5.3). Genes: purS (EIW28_13080, A0A426UYH3), purL (EIW28_13070, A0A426UYH4)
  N(2)-formyl-N(1)-(5-phospho-beta-D-ribosyl)glycinamide + L-glutamine + ATP + H2O = 2-formamido-N(1)-(5-O-phospho-beta-D-ribosyl)acetamidine + L-glutamate + ADP + phosphate + H(+) [RHEA:17129]
Step 1 of 2: phosphoribosylformylglycinamidine synthase (EC 6.3.5.3); glutaminase (EC 3.5.1.2). Genes: purQ (EIW28_13075, A0A426UYH7)
  N(2)-formyl-N(1)-(5-phospho-beta-D-ribosyl)glycinamide + L-glutamine + ATP + H2O = 2-formamido-N(1)-(5-O-phospho-beta-D-ribosyl)acetamidine + L-glutamate + ADP + phosphate + H(+) [RHEA:17129]
  L-glutamine + H2O = L-glutamate + NH4(+) [RHEA:15889]
Step 2 of 2: phosphoribosylformylglycinamidine cyclo-ligase (EC 6.3.3.1). Genes: purM (EIW28_13050, A0A426UZ60)
  2-formamido-N(1)-(5-O-phospho-beta-D-ribosyl)acetamidine + ATP = 5-amino-1-(5-phospho-beta-D-ribosyl)imidazole + ADP + phosphate + H(+) [RHEA:23032]

Sub-pathway: 5-amino-1-(5-phospho-D-ribosyl)imidazole-4-carboxylate from 5-amino-1-(5-phospho-D-ribosyl)imidazole (N5-CAIR route)
Step 1 of 2: 5-(carboxyamino)imidazole ribonucleotide synthase (EC 6.3.4.18). Genes: purK (EIW28_10830, A0A426UXK7)
  5-amino-1-(5-phospho-beta-D-ribosyl)imidazole + hydrogencarbonate + ATP = 5-carboxyamino-1-(5-phospho-D-ribosyl)imidazole + ADP + phosphate + 2 H(+) [RHEA:19317]
Step 2 of 2: 5-(carboxyamino)imidazole ribonucleotide mutase (EC 5.4.99.18). Genes: purE (EIW28_10825, A0A426UX69)
  5-carboxyamino-1-(5-phospho-D-ribosyl)imidazole + H(+) = 5-amino-1-(5-phospho-D-ribosyl)imidazole-4-carboxylate [RHEA:13193]

Sub-pathway: 5-amino-1-(5-phospho-D-ribosyl)imidazole-4-carboxamide from 5-amino-1-(5-phospho-D-ribosyl)imidazole-4-carboxylate
Step 1 of 2: phosphoribosylaminoimidazolesuccinocarboxamide synthase (EC 6.3.2.6). Genes: purC (EIW28_03835, A0A426V4X2)
  5-amino-1-(5-phospho-D-ribosyl)imidazole-4-carboxylate + L-aspartate + ATP = (2S)-2-[5-amino-1-(5-phospho-beta-D-ribosyl)imidazole-4-carboxamido]succinate + ADP + phosphate + 2 H(+) [RHEA:22628]

Sub-pathway: formate from 10-formyl-5,6,7,8-tetrahydrofolate
Step 1 of 1: formyltetrahydrofolate deformylase (EC 3.5.1.10). Genes: purU (EIW28_04865, A0A426V583)
  (6R)-10-formyltetrahydrofolate + H2O = (6S)-5,6,7,8-tetrahydrofolate + formate + H(+) [RHEA:19833]
